Gut microbiome atlas model msp_1215: Ubiquinone and other terpenoid-quinone biosynthesis
Organism: unclassified Porphyromonas (metagenomic species pangenome msp_1215)
15 reactions.
The model file names no subsystems; reactions are grouped by the subsystem or pathway that their identifiers have in BiGG, VMH, KEGG or MetaCyc, so a group may be only a fragment of its pathway.

reaction | equation | compartment | EC | gene rule | PMID
L-Tyrosine:2-oxoglutarate aminotransferase | 2-Oxoglutarate + L-Tyrosine <=> L-Glutamate + p-hydroxyphenylpyruvate | cytosol | 2.6.1.1, 2.6.1.1, 2.6.1.9, 2.6.1.5, 2.6.1.57, 2.6.1.9 | - | -
Chorismate hydroxymutase | Chorismate <=> Isochorismate | cytosol | 5.4.4.2, 5.4.99.6 | - | -
2-succinyl-5-enolpyruvyl-6-hydroxy-3-cyclohexene-1-carboxylate | 2-Oxoglutarate + H+ + Isochorismate => CO2 + 2-Succinyl-5-enolpyruvyl-6-hydroxy-3-cyclohexene-1-carboxylate | cytosol | 2.2.1.9 | - | -
2-succinyl-6-hydroxy-2,4-cyclohexadiene-1-carboxylate synthase | 2-Succinyl-5-enolpyruvyl-6-hydroxy-3-cyclohexene-1-carboxylate => Pyruvate + SHCHC | cytosol | 4.2.99.20 | - | -
O-succinylbenzoate-CoA synthase | SHCHC => H2O + Succinylbenzoate | cytosol | 4.2.1.-, 4.2.1.113 | - | -
O-Succinylbenzoate:CoA ligase (AMP-forming) | ATP + CoA + H+ + Succinylbenzoate => PPi + AMP + Succinylbenzoyl-CoA | cytosol | 6.2.1.26 | - | -
rxn05024 | H+ + Succinylbenzoyl-CoA => H2O + 1,4-Dihydroxy-2-naphthoyl-CoA | cytosol | 4.1.3.36 | - | -
rxn05023 | H2O + 1,4-Dihydroxy-2-naphthoyl-CoA => CoA + H+ + 1-4-Dihydroxy-2-naphthoate | cytosol | 3.1.2.- | - | -
rxn04673 | 1-4-Dihydroxy-2-naphthoate + Phytyl diphosphate => CO2 + PPi + H+ + Demethylphylloquinone | cytosol | 2.5.1.- | - | -
rxn04674 | S-Adenosyl-L-methionine + Demethylphylloquinone => S-Adenosyl-homocysteine + H+ + Vitamin K1 | cytosol | 2.1.1.- | - | -
3-demethylubiquinone-9 3-o-methyltransferase | S-Adenosyl-L-methionine + 2-Octaprenyl-3-methyl-5-hydroxy-6-methoxy-1,4-benzoquinone <=> S-Adenosyl-homocysteine + Ubiquinone-8 | cytosol | 2.1.1.64 | - | -
S-adenosyl-L-methionine:3-polyprenylcatechol 1-O-methyltransferase | S-Adenosyl-L-methionine + 3-Polyprenylcatechol <=> S-Adenosyl-homocysteine + 2-Polyprenyl-6-methoxyphenol | cytosol | 2.1.1.- | - | -
2-octaprenyl-6-hydroxyphenol methylase | S-Adenosyl-L-methionine + 2-Octaprenyl-6-hydroxyphenol => S-Adenosyl-homocysteine + H+ + 2-Octaprenyl-6-methoxyphenol | cytosol | 2.1.1.64 | - | -
rxn03397 | S-Adenosyl-L-methionine + 2-Octaprenyl-6-methoxy-1,4-benzoquinone => S-Adenosyl-homocysteine + H+ + 2-Octaprenyl-3-methyl-6-methoxy-1,4-benzoquinone | cytosol | 2.1.1.- | - | -
s-adenosylmethione:2-demethylmenaquinol methyltransferase | S-Adenosyl-L-methionine + H+ + 2dmmq7 => S-Adenosyl-homocysteine + mql7 | cytosol | 2.1.1.- | - | -